One subsystem of EMBL GEMs Tepidicaulis marinus MA2, a genome-scale metabolic model of Tepidicaulis marinus MA2: 26 reactions and 17 genes.
The model file names no subsystems; reactions are grouped by the subsystem or pathway that their identifiers have in BiGG, VMH, KEGG or MetaCyc, so a group may be only a fragment of its pathway.

- H2O + Three disacharide linked murein units (tetrapeptide crosslinked tetrapeptide (A2pm->D-ala) & tetrapeptide corsslinked tetrapeptide (A2pm->D-ala)) (middle of chain) => Three disacharide linked murein units (tetrapeptide crosslinked tetrapeptide (A2pm->D-ala), one uncrosslinked tetrapaptide) (middle of chain) in the periplasm. Murein D,D-endopeptidase (murein4px4px4p) (periplasm), no gene assigned.
- Three disacharide linked murein units (tetrapeptide crosslinked tetrapeptide (A2pm->D-ala), one uncrosslinked tetrapaptide) (middle of chain) => N-Acetyl-D-glucosamine(anhydrous)N-Acetylmuramyl-tetrapeptide + Two disacharide linked murein units, tetrapeptide corsslinked tetrapeptide (A2pm->D-ala) (middle of chain) in the periplasm. Murein lytic transglycosylase (murein4px4p4p) (periplasm), encoded by WP_052379104.1 or WP_052379163.1 or WP_052379416.1 or WP_081875469.1 or WP_081875499.1.
- N-Acetyl-D-glucosamine(anhydrous)N-Acetylmuramyl-tetrapeptide + H2O => L-alanine-D-glutamate-meso-2,6-diaminoheptanedioate-D-alanine + N-Acetyl-D-glucosamine(anhydrous)N-Acetylmuramic acid in the periplasm. N-Acetyl-D-glucosamine(anhydrous)N-Acetylmuramyl-tetrapeptide amidase (periplasm), encoded by WP_081875413.1.
- ATP [cytosol] + H2O [cytosol] + L-alanine-D-glutamate-meso-2,6-diaminoheptanedioate-D-alanine [periplasm] => L-alanine-D-glutamate-meso-2,6-diaminoheptanedioate-D-alanine [cytosol] + ADP [cytosol] + H+ [cytosol] + Phosphate [cytosol]. Tetrapeptide (LalaDgluMdapDala) transport via ABC system (periplasm), no gene assigned.
- L-alanine-D-glutamate-meso-2,6-diaminoheptanedioate-D-alanine + H2O => L-alanine-D-glutamate-meso-2,6-diaminoheptanedioate + D-Alanine in the cytosol. Tetrapeptide L,D-carboxypeptidase, no gene assigned.
- L-alanine-D-glutamate-meso-2,6-diaminoheptanedioate + H2O => Meso-2,6-Diaminoheptanedioate + L-alanine-D-glutamate in the cytosol. L-alanyl-gamma-D-glutamyl-meso-diaminopimelate hydrolase, no gene assigned.
- L-alanine-D-glutamate <=> L-alanine-L-glutamate in the cytosol. L-alanyl-gamma-glutamate epimerase (EC 5.1.1.20), encoded by WP_045444681.1.
- L-alanine-L-glutamate + H2O => L-Alanine + L-Glutamate in the cytosol. L-alanyl-gamma-L-glutamate peptidase (EC 3.4.13.18), no gene assigned.
- L-alanine-D-glutamate-meso-2,6-diaminoheptanedioate + ATP + UDP-N-acetylmuramate => ADP + H+ + Phosphate + UDP-N-acetylmuramoyl-L-alanyl-D-gamma-glutamyl-meso-2,6-diaminopimelate in the cytosol. UDP-N-acetylmuramate:L-alanyl-gamma-D-glutamyl-meso-diaminopimelate ligase, no gene assigned.
- N-Acetyl-D-glucosamine(anhydrous)N-Acetylmuramic acid [periplasm] + H+ [periplasm] => N-Acetyl-D-glucosamine(anhydrous)N-Acetylmuramic acid [cytosol] + H+ [cytosol]. GlcNAc-anhMurNAc transport in via proton symport (periplasm), encoded by WP_045441964.1.
- N-Acetyl-D-glucosamine(anhydrous)N-Acetylmuramic acid + H2O => N-Acetyl-D-glucosamine + 1,6-anhydrous-N-Acetylmuramate in the cytosol. N-Acetyl-D-glucosamine(anhydrous)N-Acetylmuramyl beta -1,4-N-acetylglucosaminidase, encoded by WP_045442569.1.
- N-Acetyl-D-glucosamine + ATP => N-Acetyl-D-glucosamine 6-phosphate + ADP + H+ in the cytosol. N-acetylglucosamine kinase (EC 2.7.1.59), no gene assigned.
- 1,6-anhydrous-N-Acetylmuramate + ATP + H2O => N-acetylmuramate 6-phosphate + ADP + H+ in the cytosol. 1,6-anhydrous-N-Acetylmuramate kinase, encoded by WP_045444170.1.
- N-Acetyl-D-glucosamine(anhydrous)N-Acetylmuramyl-tetrapeptide [periplasm] + H+ [periplasm] => N-Acetyl-D-glucosamine(anhydrous)N-Acetylmuramyl-tetrapeptide [cytosol] + H+ [cytosol]. GlcNAc-anhMurNAc tetrapeptide transport in via proton symport (periplasm), encoded by WP_045441964.1.
- N-Acetyl-D-glucosamine(anhydrous)N-Acetylmuramyl-tetrapeptide + H2O => L-alanine-D-glutamate-meso-2,6-diaminoheptanedioate-D-alanine + N-Acetyl-D-glucosamine(anhydrous)N-Acetylmuramic acid in the cytosol. N-Acetyl-D-glucosamine(anhydrous)N-Acetylmuramyl-tetrapeptide amidase, encoded by WP_045449530.1.
- N-Acetyl-D-glucosamine(anhydrous)N-Acetylmuramyl-tetrapeptide + H2O => N-Acetyl-D-glucosamine + 1,6-anhydrous-N-Acetylmuramyl-tetrapeptide in the cytosol. N-Acetyl-D-glucosamine(anhydrous)N-Acetylmuramyl-tetrapeptide beta -1,4-N-acetylglucosaminidase, encoded by WP_045442569.1.
- 1,6-anhydrous-N-Acetylmuramyl-tetrapeptide + H2O => L-alanine-D-glutamate-meso-2,6-diaminoheptanedioate-D-alanine + 1,6-anhydrous-N-Acetylmuramate in the cytosol. Anhydrous-N-Acetylmuramyl-tetrapeptide amidase, encoded by WP_045449530.1.
- H2O + Two disacharide linked murein units, tetrapeptide corsslinked tetrapeptide (A2pm->D-ala) (middle of chain) => Two linked disacharide tetrapeptide murein units (uncrosslinked, middle of chain) in the periplasm. Murein D,D-endopeptidase (murein4px4p) (periplasm), no gene assigned.
- Two linked disacharide tetrapeptide murein units (uncrosslinked, middle of chain) => 2 N-Acetyl-D-glucosamine(anhydrous)N-Acetylmuramyl-tetrapeptide in the periplasm. Murein lytic transglycosylase (murein4p4p) (periplasm), encoded by WP_052379104.1 or WP_052379163.1 or WP_052379416.1 or WP_081875469.1 or WP_081875499.1.
- H2O + Two disacharide linked murein units, pentapeptide corsslinked tripeptide (A2pm->A2pm) (middle of chain) => Two linked disacharide pentapeptide and tripeptide murein units (uncrosslinked, middle of chain) in the periplasm. Murein L,D-endopeptidase (murein5px3p) (periplasm), encoded by WP_045445158.1 or WP_045448775.1 or WP_052379235.1 or WP_081875378.1 or WP_081875454.1 or WP_081875545.1.
- Two linked disacharide tetrapeptide and tripeptide murein units (uncrosslinked, middle of chain) => N-Acetyl-D-glucosamine(anhydrous)N-Acetylmuramyl-tripeptide + N-Acetyl-D-glucosamine(anhydrous)N-Acetylmuramyl-tetrapeptide in the periplasm. Murein lytic transglycosylase (murein4p3p) (periplasm), encoded by WP_052379104.1 or WP_052379163.1 or WP_052379416.1 or WP_081875469.1 or WP_081875499.1.
- N-Acetyl-D-glucosamine(anhydrous)N-Acetylmuramyl-tripeptide [periplasm] + H+ [periplasm] => N-Acetyl-D-glucosamine(anhydrous)N-Acetylmuramyl-tripeptide [cytosol] + H+ [cytosol]. GlcNAc-anhMurNAc tripeptide transport in via proton symport (periplasm), encoded by WP_045441964.1.
- N-Acetyl-D-glucosamine(anhydrous)N-Acetylmuramyl-tripeptide + H2O => L-alanine-D-glutamate-meso-2,6-diaminoheptanedioate + N-Acetyl-D-glucosamine(anhydrous)N-Acetylmuramic acid in the cytosol. N-Acetyl-D-glucosamine(anhydrous)N-Acetylmuramyl-tripeptide amidase, encoded by WP_045449530.1.
- N-Acetyl-D-glucosamine(anhydrous)N-Acetylmuramyl-tripeptide + H2O => N-Acetyl-D-glucosamine + 1,6-anhydrous-N-Acetylmuramyl-tripeptide in the cytosol. N-Acetyl-D-glucosamine(anhydrous)N-Acetylmuramyl-tripeptide beta -1,4-N-acetylglucosaminidase, encoded by WP_045442569.1.
- 1,6-anhydrous-N-Acetylmuramyl-tripeptide + H2O => L-alanine-D-glutamate-meso-2,6-diaminoheptanedioate + 1,6-anhydrous-N-Acetylmuramate in the cytosol. Anhydrous-N-Acetylmuramyl-tripeptide amidase, encoded by WP_045449530.1.
- Two linked disacharide tripeptide murein units (uncrosslinked, middle of chain) => 2 N-Acetyl-D-glucosamine(anhydrous)N-Acetylmuramyl-tripeptide in the periplasm. Murein lytic transglycosylase (murein3p3p) (periplasm), encoded by WP_052379104.1 or WP_052379163.1 or WP_052379416.1 or WP_081875469.1 or WP_081875499.1.

Genes: WP_045449530.1, WP_045442569.1, WP_045441964.1, WP_081875413.1, WP_045444681.1, WP_045444170.1, WP_045445158.1, WP_045448775.1, WP_052379235.1, WP_081875378.1, WP_081875454.1, WP_081875545.1, WP_052379104.1, WP_052379163.1, WP_052379416.1, WP_081875469.1, WP_081875499.1

Subsystem: Murein Recycling